EMBL GEMs Actinopolyspora righensis DSM 45501: Lysine metabolism
Organism: Actinopolyspora righensis DSM 45501
6 reactions and 3 genes.
The model file names no subsystems; reactions are grouped by the subsystem or pathway that their identifiers have in BiGG, VMH, KEGG or MetaCyc, so a group may be only a fragment of its pathway.

1. Lysine oxygenase (LYSMO), EC 1.13.12.2
   L-Lysine + O2 -> CO2 + H+ + H2O + 5-Aminopentanamide  (cytosol)

2. APENTAMAH, EC 3.5.1.30
   H2O + 5-Aminopentanamide -> 5-Aminopentanoate + Ammonia  (cytosol)

3. 5-aminopentanoate:2-oxoglutarate aminotransferase (APTNAT), EC 2.6.1.48
   2-Oxoglutarate + 5-Aminopentanoate <-> L-Glutamate + 5-Oxopentanoate  (cytosol)

4. Glutarate-semialdehyde:NAD+ oxidoreductase (OXPTNDH), EC 1.2.1.20
   H2O + NAD+ + 5-Oxopentanoate -> 2 H+ + NADH + Glutarate  (cytosol)
   Genes: WP_017974938.1 or WP_092981003.1

5. Glutaryl-CoA synthetase (GLCOAS), EC 6.2.1.6
   ATP + CoA + Glutarate -> ADP + Phosphate + Glutaryl-CoA  (cytosol)

6. Glutaryl-CoA dehydrogenase (citosol) (GLUTCOADHc), EC 1.3.99.7
   FAD + H+ + Glutaryl-CoA -> Crotonoyl-CoA + CO2 + FADH2  (cytosol)
   Genes: WP_092979056.1